Organism: Daphoenositta chrysoptera. Proteins placed by automatic annotation (unreviewed entries).

Sub-pathway: IMP from hypoxanthine
Step 1 of 1: hypoxanthine phosphoribosyltransferase (EC 2.4.2.8). Genes: Prtfdc1 (DAPCHR_R12708, A0A7K6FLP6)
  IMP + diphosphate = hypoxanthine + 5-phospho-alpha-D-ribose 1-diphosphate [RHEA:17973]
Step 1 of 1: hypoxanthine phosphoribosyltransferase (EC 2.4.2.8). Genes: Hprt1 (DAPCHR_R04669, A0A7K6FF26)
  GMP + diphosphate = guanine + 5-phospho-alpha-D-ribose 1-diphosphate [RHEA:25424]
  IMP + diphosphate = hypoxanthine + 5-phospho-alpha-D-ribose 1-diphosphate [RHEA:17973]

Not placed at a step:
Other members. Genes: Ampd2 (DAPCHR_R07268, A0A7K6FKT5), Ampd3 (DAPCHR_R12484, A0A7K6FSI1), Ampd1 (DAPCHR_R10425, A0A7K6G4C4)

Pathway: IMP biosynthesis via salvage pathway (purine metabolism) in Daphoenositta chrysoptera.
